# Lipoic acid metabolism - Bos taurus (cow)
KEGG pathway bta00785
Organism: Bos taurus (cow) (Eukaryotes > Animals > Mammals > Artiodactyla)
Genes are placed on KEGG's reference pathway by orthology. The organism may not use every step.
Class: Metabolism > Metabolism of cofactors and vitamins

Pyruvate oxidation, pyruvate => acetyl-CoA (module M00307, complete in this genome):
(1) Pyruvate + Thiamin diphosphate => 2-(alpha-Hydroxyethyl)thiamine diphosphate. Pyruvate + Thiamin diphosphate <=> 2-(alpha-Hydroxyethyl)thiamine diphosphate + CO2 (R00014, EC 1.2.4.1). Catalysed by pyruvate dehydrogenase E1 component subunit alpha: PDHA1 (407109), PDHA2 (768012); pyruvate dehydrogenase E1 component subunit beta: PDHB (613610).
(2) 2-(alpha-Hydroxyethyl)thiamine diphosphate + Enzyme N6-(lipoyl)lysine <=> [Dihydrolipoyllysine-residue acetyltransferase] S-acetyldihydrolipoyllysine + Thiamin diphosphate (R03270, EC 1.2.4.1). Catalysed by pyruvate dehydrogenase E1 component subunit alpha: PDHA1, PDHA2; pyruvate dehydrogenase E1 component subunit beta: PDHB.
(3) [Dihydrolipoyllysine-residue acetyltransferase] S-acetyldihydrolipoyllysine => Acetyl-CoA + Enzyme N6-(dihydrolipoyl)lysine. Acetyl-CoA + Enzyme N6-(dihydrolipoyl)lysine <=> CoA + [Dihydrolipoyllysine-residue acetyltransferase] S-acetyldihydrolipoyllysine (R02569, EC 2.3.1.12). Catalysed by pyruvate dehydrogenase E2 component (dihydrolipoyllysine-residue acetyltransferase): DLAT (512723).
* Alternative to steps 1-3: Pyruvate => Acetyl-CoA. Pyruvate + CoA + NAD+ <=> Acetyl-CoA + CO2 + NADH + H+ (R00209, EC 1.2.1.104). Catalysed by pyruvate dehydrogenase E1 component subunit alpha: PDHA1, PDHA2; pyruvate dehydrogenase E1 component subunit beta: PDHB; dihydrolipoyl dehydrogenase: DLD (533910); pyruvate dehydrogenase E2 component (dihydrolipoyllysine-residue acetyltransferase): DLAT.
(4) Enzyme N6-(dihydrolipoyl)lysine <=> Enzyme N6-(lipoyl)lysine. Enzyme N6-(dihydrolipoyl)lysine + NAD+ <=> Enzyme N6-(lipoyl)lysine + NADH + H+ (R07618, EC 1.8.1.4). Catalysed by dihydrolipoyl dehydrogenase: DLD.

Glycine cleavage system (module M00621, complete in this genome):
(1) Glycine + Lipoylprotein <=> [Protein]-S8-aminomethyldihydrolipoyllysine + CO2 (R03425, EC 1.4.4.2). Catalysed by glycine cleavage system P protein (glycine dehydrogenase): GLDC (507688).
(2) [Protein]-S8-aminomethyldihydrolipoyllysine + Tetrahydrofolate <=> Dihydrolipoylprotein + 5,10-Methylenetetrahydrofolate + Ammonia (R04125, EC 2.1.2.10). Catalysed by glycine cleavage system T protein (aminomethyltransferase): AMT (280719).
(3) Dihydrolipoylprotein <=> Lipoylprotein. Dihydrolipoylprotein + NAD+ <=> Lipoylprotein + NADH + H+ (R03815, EC 1.8.1.4). Catalysed by dihydrolipoyl dehydrogenase: DLD.
(4) From the substrate of step 2: Glycine + Tetrahydrofolate => Ammonia + 5,10-Methylenetetrahydrofolate. Glycine + Tetrahydrofolate + NAD+ <=> 5,10-Methylenetetrahydrofolate + Ammonia + CO2 + NADH + H+ (R01221, EC 1.4.1.27). Catalysed by glycine cleavage system P protein (glycine dehydrogenase): GLDC; dihydrolipoyl dehydrogenase: DLD; glycine cleavage system T protein (aminomethyltransferase): AMT; glycine cleavage system H protein: 787129, GCSH (317723), 101905887, 614208, 132346346.

Lipoic acid biosynthesis, animals and bacteria, octanoyl-ACP => dihydrolipoyl-H => dihydrolipoyl-E2 (module M00883, complete in this genome):
(1) Octanoyl-[acp] => [Glycine cleavage system H]-N6-octanoyl-L-lysine. Octanoyl-[acp] + Glycine cleavage system H <=> [Glycine cleavage system H]-N6-octanoyl-L-lysine + Acyl-carrier protein (R12428, EC 2.3.1.181). Catalysed by lipoyl(octanoyl) transferase 2: LIPT2 (527628).
(2) [Glycine cleavage system H]-N6-octanoyl-L-lysine => Dihydrolipoylprotein. [Glycine cleavage system H]-N6-octanoyl-L-lysine + [Fe-S] cluster scaffold protein carrying a [4Fe-4S]2+ cluster + 2 S-Adenosyl-L-methionine + 2 Reduced [2Fe-2S] ferredoxin + 8 H+ <=> Dihydrolipoylprotein + [Fe-S] cluster scaffold protein + 2 Hydrogen sulfide + 4 Fe2+ + 2 L-Methionine + 2 5'-Deoxyadenosine + 2 Oxidized [2Fe-2S] ferredoxin (R12424, EC 2.8.1.8). Catalysed by lipoyl synthase: LIAS (530865).
(3) Dihydrolipoylprotein => Enzyme N6-(dihydrolipoyl)lysine. Dihydrolipoylprotein + Lipoyl-carrier protein E2 <=> Glycine cleavage system H + Enzyme N6-(dihydrolipoyl)lysine (R12432, EC 2.3.1.204). Catalysed by lipoyltransferase 1: LIPT1 (286864).

Lipoic acid biosynthesis, plants and bacteria, octanoyl-ACP => dihydrolipoyl-E2/H (module M00881, partly present):
(1) Octanoyl-[acp] => [Lipoyl-carrier protein E2]-N6-octanoyl-L-lysine. Octanoyl-[acp] + Lipoyl-carrier protein E2 <=> [Lipoyl-carrier protein E2]-N6-octanoyl-L-lysine + Acyl-carrier protein (R12427, EC 2.3.1.181). Catalysed by lipoyltransferase 1: LIPT1.
(2) [Lipoyl-carrier protein E2]-N6-octanoyl-L-lysine => Enzyme N6-(dihydrolipoyl)lysine. [Lipoyl-carrier protein E2]-N6-octanoyl-L-lysine + [Fe-S] cluster scaffold protein carrying a [4Fe-4S]2+ cluster + 2 S-Adenosyl-L-methionine + 2 Reduced [2Fe-2S] ferredoxin + 8 H+ <=> Enzyme N6-(dihydrolipoyl)lysine + [Fe-S] cluster scaffold protein + 2 Hydrogen sulfide + 4 Fe2+ + 2 L-Methionine + 2 5'-Deoxyadenosine + 2 Oxidized [2Fe-2S] ferredoxin (R12423, EC 2.8.1.8). Catalysed by lipoyl synthase: LIAS.
(3) From the substrate of step 1: Octanoyl-[acp] => [Glycine cleavage system H]-N6-octanoyl-L-lysine. Reaction R12428 (LIPT2), as in step 1 of module M00883.
(4) [Glycine cleavage system H]-N6-octanoyl-L-lysine => Dihydrolipoylprotein. Reaction R12424 (LIAS), as in step 2 of module M00883.

Further reactions:
* Links Enzyme N6-(dihydrolipoyl)lysine + 2-Methylpropanoyl-CoA and [Dihydrolipoyllysine-residue (2-methylpropanoyl)transferase] S-(2-methylpropanoyl)dihydrolipoyllysine. 2-Methylpropanoyl-CoA + Enzyme N6-(dihydrolipoyl)lysine <=> CoA + [Dihydrolipoyllysine-residue (2-methylpropanoyl)transferase] S-(2-methylpropanoyl)dihydrolipoyllysine (R02662, EC 2.3.1.168). Catalysed by 2-oxoisovalerate dehydrogenase E2 component (dihydrolipoyl transacylase): DBT (280759).
* Links Enzyme N6-(dihydrolipoyl)lysine + (S)-2-Methylbutanoyl-CoA and [Dihydrolipoyllysine-residue (2-methylpropanoyl)transferase] S-(2-methylbutanoyl)dihydrolipoyllysine. (S)-2-Methylbutanoyl-CoA + Enzyme N6-(dihydrolipoyl)lysine <=> CoA + [Dihydrolipoyllysine-residue (2-methylpropanoyl)transferase] S-(2-methylbutanoyl)dihydrolipoyllysine (R03174, EC 2.3.1.168). Catalysed by 2-oxoisovalerate dehydrogenase E2 component (dihydrolipoyl transacylase): DBT.
* Links Enzyme N6-(dihydrolipoyl)lysine + 3-Methylbutanoyl-CoA and [Dihydrolipoyllysine-residue (2-methylpropanoyl)transferase] S-(3-methylbutanoyl)dihydrolipoyllysine. 3-Methylbutanoyl-CoA + Enzyme N6-(dihydrolipoyl)lysine <=> CoA + [Dihydrolipoyllysine-residue (2-methylpropanoyl)transferase] S-(3-methylbutanoyl)dihydrolipoyllysine (R04097, EC 2.3.1.168). Catalysed by 2-oxoisovalerate dehydrogenase E2 component (dihydrolipoyl transacylase): DBT.
* 2-Oxoglutarate + Thiamin diphosphate => 3-Carboxy-1-hydroxypropyl-ThPP. 2-Oxoglutarate + Thiamin diphosphate <=> 3-Carboxy-1-hydroxypropyl-ThPP + CO2 (R00621, EC 1.2.4.2). Catalysed by 2-oxoglutarate dehydrogenase E1 component: OGDHL (531398), OGDH (534599), 132342072.
* 3-Carboxy-1-hydroxypropyl-ThPP + Enzyme N6-(lipoyl)lysine <=> [Dihydrolipoyllysine-residue succinyltransferase] S-succinyldihydrolipoyllysine + Thiamin diphosphate (R03316, EC 1.2.4.2). Catalysed by 2-oxoglutarate dehydrogenase E1 component: OGDHL, OGDH, 132342072.
* Links Thiamin diphosphate + 3-Methyl-2-oxobutanoic acid and 2-Methyl-1-hydroxypropyl-ThPP. 3-Methyl-2-oxobutanoic acid + Thiamin diphosphate <=> 2-Methyl-1-hydroxypropyl-ThPP + CO2 (R07599, EC 1.2.4.4). Catalysed by 2-oxoisovalerate dehydrogenase E1 component subunit alpha: BCKDHA (282149); 2-oxoisovalerate dehydrogenase E1 component subunit beta: BCKDHB (282150).
* Links 2-Methyl-1-hydroxypropyl-ThPP + Enzyme N6-(lipoyl)lysine and Thiamin diphosphate + [Dihydrolipoyllysine-residue (2-methylpropanoyl)transferase] S-(2-methylpropanoyl)dihydrolipoyllysine. 2-Methyl-1-hydroxypropyl-ThPP + Enzyme N6-(lipoyl)lysine <=> [Dihydrolipoyllysine-residue (2-methylpropanoyl)transferase] S-(2-methylpropanoyl)dihydrolipoyllysine + Thiamin diphosphate (R07600, EC 1.2.4.4). Catalysed by 2-oxoisovalerate dehydrogenase E1 component subunit alpha: BCKDHA; 2-oxoisovalerate dehydrogenase E1 component subunit beta: BCKDHB.
* Links Thiamin diphosphate + 4-Methyl-2-oxopentanoate and 3-Methyl-1-hydroxybutyl-ThPP. 4-Methyl-2-oxopentanoate + Thiamin diphosphate <=> 3-Methyl-1-hydroxybutyl-ThPP + CO2 (R07601, EC 1.2.4.4). Catalysed by 2-oxoisovalerate dehydrogenase E1 component subunit alpha: BCKDHA; 2-oxoisovalerate dehydrogenase E1 component subunit beta: BCKDHB.
* Links 3-Methyl-1-hydroxybutyl-ThPP + Enzyme N6-(lipoyl)lysine and Thiamin diphosphate + [Dihydrolipoyllysine-residue (2-methylpropanoyl)transferase] S-(3-methylbutanoyl)dihydrolipoyllysine. 3-Methyl-1-hydroxybutyl-ThPP + Enzyme N6-(lipoyl)lysine <=> [Dihydrolipoyllysine-residue (2-methylpropanoyl)transferase] S-(3-methylbutanoyl)dihydrolipoyllysine + Thiamin diphosphate (R07602, EC 1.2.4.4). Catalysed by 2-oxoisovalerate dehydrogenase E1 component subunit alpha: BCKDHA; 2-oxoisovalerate dehydrogenase E1 component subunit beta: BCKDHB.
* Links Thiamin diphosphate + (S)-3-Methyl-2-oxopentanoic acid and 2-Methyl-1-hydroxybutyl-ThPP. (S)-3-Methyl-2-oxopentanoic acid + Thiamin diphosphate <=> 2-Methyl-1-hydroxybutyl-ThPP + CO2 (R07603, EC 1.2.4.4). Catalysed by 2-oxoisovalerate dehydrogenase E1 component subunit alpha: BCKDHA; 2-oxoisovalerate dehydrogenase E1 component subunit beta: BCKDHB.
* Links 2-Methyl-1-hydroxybutyl-ThPP + Enzyme N6-(lipoyl)lysine and Thiamin diphosphate + [Dihydrolipoyllysine-residue (2-methylpropanoyl)transferase] S-(2-methylbutanoyl)dihydrolipoyllysine. 2-Methyl-1-hydroxybutyl-ThPP + Enzyme N6-(lipoyl)lysine <=> [Dihydrolipoyllysine-residue (2-methylpropanoyl)transferase] S-(2-methylbutanoyl)dihydrolipoyllysine + Thiamin diphosphate (R07604, EC 1.2.4.4). Catalysed by 2-oxoisovalerate dehydrogenase E1 component subunit alpha: BCKDHA; 2-oxoisovalerate dehydrogenase E1 component subunit beta: BCKDHB.
* Thiamin diphosphate + 2-Oxoadipate => 4-Carboxy-1-hydroxybutyryl-ThPP. 2-Oxoadipate + Thiamin diphosphate <=> 4-Carboxy-1-hydroxybutyryl-ThPP + CO2 (R13166, EC 1.2.4.-). Catalysed by 2-oxoadipate dehydrogenase E1 component: DHTKD1 (517113).
* 4-Carboxy-1-hydroxybutyryl-ThPP + Enzyme N6-(lipoyl)lysine <=> [Dihydrolipoyllysine-residue succinyltransferase] S-glutaryldihydrolipoyllysine + Thiamin diphosphate (R13167, EC 1.2.4.-). Catalysed by 2-oxoadipate dehydrogenase E1 component: DHTKD1.
* [Dihydrolipoyllysine-residue succinyltransferase] S-glutaryldihydrolipoyllysine => Enzyme N6-(dihydrolipoyl)lysine + Glutaryl-CoA. Glutaryl-CoA + Enzyme N6-(dihydrolipoyl)lysine <=> CoA + [Dihydrolipoyllysine-residue succinyltransferase] S-glutaryldihydrolipoyllysine (R02571, EC 2.3.1.61). Catalysed by 2-oxoglutarate dehydrogenase E2 component (dihydrolipoamide succinyltransferase): DLST (506888).
* [Dihydrolipoyllysine-residue succinyltransferase] S-succinyldihydrolipoyllysine => Succinyl-CoA + Enzyme N6-(dihydrolipoyl)lysine. Succinyl-CoA + Enzyme N6-(dihydrolipoyl)lysine <=> CoA + [Dihydrolipoyllysine-residue succinyltransferase] S-succinyldihydrolipoyllysine (R02570, EC 2.3.1.61). Catalysed by 2-oxoglutarate dehydrogenase E2 component (dihydrolipoamide succinyltransferase): DLST.
* (R)-Lipoate => Lipoyl-AMP. ATP + (R)-Lipoate <=> Diphosphate + Lipoyl-AMP (R07770, EC 6.3.1.20). Catalysed by medium-chain acyl-CoA ligase / lipoate-activating enzyme: ACSM1 (282576).
* Lipoyl-AMP => Enzyme N6-(lipoyl)lysine. Lipoyl-AMP + Lipoyl-carrier protein E2 <=> Enzyme N6-(lipoyl)lysine + AMP (R12450). Catalysed by lipoyltransferase 1: LIPT1.

Compounds on the reference map, across all species:
CO2; Ammonia; Pyruvate; Acetyl-CoA; 2-Oxoglutarate; Glycine; Thiamin diphosphate; Succinyl-CoA; Tetrahydrofolate; 3-Methyl-2-oxobutanoic acid; 5,10-Methylenetetrahydrofolate; 4-Methyl-2-oxopentanoate; 2-Oxoadipate; Glutaryl-CoA; 2-Methylpropanoyl-CoA; (S)-3-Methyl-2-oxopentanoic acid; [Protein]-S8-aminomethyldihydrolipoyllysine; Octanoyl-CoA; Lipoylprotein; Dihydrolipoate; 3-Methylbutanoyl-CoA; Dihydrolipoylprotein; 2-(alpha-Hydroxyethyl)thiamine diphosphate; 3-Carboxy-1-hydroxypropyl-ThPP; Octanoyl-[acp]; [Dihydrolipoyllysine-residue succinyltransferase] S-glutaryldihydrolipoyllysine; Octanoic acid; Enzyme N6-(lipoyl)lysine; Enzyme N6-(dihydrolipoyl)lysine; 3-Methyl-1-hydroxybutyl-ThPP; [Dihydrolipoyllysine-residue (2-methylpropanoyl)transferase] S-(3-methylbutanoyl)dihydrolipoyllysine; 2-Methyl-1-hydroxypropyl-ThPP; [Dihydrolipoyllysine-residue (2-methylpropanoyl)transferase] S-(2-methylpropanoyl)dihydrolipoyllysine; 2-Methyl-1-hydroxybutyl-ThPP; [Dihydrolipoyllysine-residue (2-methylpropanoyl)transferase] S-(2-methylbutanoyl)dihydrolipoyllysine; (S)-2-Methylbutanoyl-CoA; Lipoyl-AMP; (R)-Lipoate; [Dihydrolipoyllysine-residue succinyltransferase] S-succinyldihydrolipoyllysine; [Dihydrolipoyllysine-residue acetyltransferase] S-acetyldihydrolipoyllysine; [Glycine cleavage system H]-N6-octanoyl-L-lysine; [Lipoyl-carrier protein E2]-N6-octanoyl-L-lysine; Dihydrolipoyl-AMP; 4-Carboxy-1-hydroxybutyryl-ThPP

Modules complete in this genome:
* Glycine cleavage system (M00621)
* Pyruvate oxidation, pyruvate => acetyl-CoA (M00307)
* Lipoic acid biosynthesis, eukaryotes, octanoyl-ACP => dihydrolipoyl-H (M00882)
* Lipoic acid biosynthesis, animals and bacteria, octanoyl-ACP => dihydrolipoyl-H => dihydrolipoyl-E2 (M00883)

Related pathways:
* Citrate cycle (TCA cycle); Fatty acid biosynthesis; Glycine, serine and threonine metabolism; Valine, leucine and isoleucine degradation; Lysine degradation; Pyruvate metabolism

References:
* Gunther S et al. Plasmodium falciparum possesses organelle-specific alpha-keto acid dehydrogenase complexes and lipoylation pathways. Biochem Soc Trans 33:977-80 (2005) doi:10.1042/BST20050977
* Fujiwara K et al. Purification, characterization, and cDNA cloning of lipoate-activating enzyme from bovine liver. J Biol Chem 276:28819-23 (2001) doi:10.1074/jbc.M101748200
* Yasuno R and Wada H. Biosynthesis of lipoic acid in Arabidopsis: cloning and characterization of the cDNA for lipoic acid synthase. Plant Physiol 118:935-43 (1998) PMID:9808738
* Gueguen V et al. Fatty acid and lipoic acid biosynthesis in higher plant mitochondria. J Biol Chem 275:5016-25 (2000) doi:10.1074/jbc.275.7.5016
* Wada M et al. Lipoic acid metabolism in Arabidopsis thaliana: cloning and characterization of a cDNA encoding lipoyltransferase. Plant Cell Physiol 42:650-6 (2001) doi:10.1093/pcp/pce081
* Morris TW et al. Identification of the gene encoding lipoate-protein ligase A of Escherichia coli. Molecular cloning and characterization of the lplA gene and gene product. J Biol Chem 269:16091-100 (1994) PMID:8206909
* Zhao X et al. Assembly of the covalent linkage between lipoic acid and its cognate enzymes. Chem Biol 10:1293-302 (2003) doi:10.1016/j.chembiol.2003.11.016
* Nesbitt NM et al. Expression, purification, and physical characterization of Escherichia coli lipoyl(octanoyl)transferase. Protein Expr Purif 39:269-82 (2005) doi:10.1016/j.pep.2004.10.021
* Solmonson A and DeBerardinis RJ. Lipoic acid metabolism and mitochondrial redox regulation. J Biol Chem 293:7522-7530 (2018) doi:10.1074/jbc.TM117.000259
* Cronan JE. Assembly of Lipoic Acid on Its Cognate Enzymes: an Extraordinary and Essential Biosynthetic Pathway. Microbiol Mol Biol Rev 80:429-50 (2016) doi:10.1128/MMBR.00073-15
* Mayr JA et al. Lipoic acid biosynthesis defects. J Inherit Metab Dis 37:553-63 (2014) doi:10.1007/s10545-014-9705-8
* Cao X et al. Protein moonlighting elucidates the essential human pathway catalyzing lipoic acid assembly on its cognate enzymes. Proc Natl Acad Sci U S A 115:E7063-E7072 (2018) doi:10.1073/pnas.1805862115
* Soreze Y et al. Mutations in human lipoyltransferase gene LIPT1 cause a Leigh disease with secondary deficiency for pyruvate and alpha-ketoglutarate dehydrogenase. Orphanet J Rare Dis 8:192 (2013) doi:10.1186/1750-1172-8-192
* Habarou F et al. Biallelic Mutations in LIPT2 Cause a Mitochondrial Lipoylation Defect Associated with Severe Neonatal Encephalopathy. Am J Hum Genet 101:283-290 (2017) doi:10.1016/j.ajhg.2017.07.001
* Spalding MD and Prigge ST. Lipoic acid metabolism in microbial pathogens. Microbiol Mol Biol Rev 74:200-28 (2010) doi:10.1128/MMBR.00008-10
* Guerra AJ et al. Crystal structure of lipoate-bound lipoate ligase 1, LipL1, from Plasmodium falciparum. Proteins 85:1777-1783 (2017) doi:10.1002/prot.25324
* Afanador GA et al. Redox-dependent lipoylation of mitochondrial proteins in Plasmodium falciparum. Mol Microbiol 94:156-71 (2014) doi:10.1111/mmi.12753
* Afanador GA et al. A novel lipoate attachment enzyme is shared by Plasmodium and Chlamydia species. Mol Microbiol 106:439-451 (2017) doi:10.1111/mmi.13776
* Storm J and Muller S. Lipoic acid metabolism of Plasmodium--a suitable drug target. Curr Pharm Des 18:3480-9 (2012) doi:10.2174/138161212801327266
* Gunther S et al. Apicoplast lipoic acid protein ligase B is not essential for Plasmodium falciparum. PLoS Pathog 3:e189 (2007) doi:10.1371/journal.ppat.0030189
* Wrenger C and Muller S. The human malaria parasite Plasmodium falciparum has distinct organelle-specific lipoylation pathways. Mol Microbiol 53:103-13 (2004) doi:10.1111/j.1365-2958.2004.04112.x
* Martin N et al. A novel two-gene requirement for the octanoyltransfer reaction of Bacillus subtilis lipoic acid biosynthesis. Mol Microbiol 80:335-49 (2011) doi:10.1111/j.1365-2958.2011.07597.x
* Christensen QH et al. A novel amidotransferase required for lipoic acid cofactor assembly in Bacillus subtilis. Mol Microbiol 80:350-63 (2011) doi:10.1111/j.1365-2958.2011.07598.x
